Organism: Aquilegia oxysepala
Source: MapMan bin assignment (PLAZA 5.0)

Genes assigned to this bin (2):
- Aqoxy1G03292
- Aqoxy3G04136

MapMan bin: Cell cycle organisation > organellar DNA replication > DNA polymerase (POP)
Identifier: 13.5.1
Parent bin: Cell cycle organisation > organellar DNA replication
